A KEGG organism pathway
Organism: Nocardiopsis flavescens (Prokaryotes > Bacteria > Actinomycetota > Nocardiopsis)
Derived from the reference map by orthology, which does not show that the pathway is active here.
Only part of this genome's gene assignments is listed here.

## Reactions
* Acetyl-CoA <=> Acetoacetyl-CoA. 2 Acetyl-CoA <=> CoA + Acetoacetyl-CoA (R00238, EC 2.3.1.9). Catalysed by acetyl-CoA C-acetyltransferase: HUT17_03925.
* Acetoacetate <=> (R)-3-Hydroxybutanoate. (R)-3-Hydroxybutanoate + NAD+ <=> Acetoacetate + NADH + H+ (R01361, EC 1.1.1.30). Catalysed by 3-hydroxybutyrate dehydrogenase: HUT17_00330.

Name of this pathway: Butanoate metabolism - Nocardiopsis flavescens
KEGG pathway nfe00650
Class: Metabolism > Carbohydrate metabolism
